MapMan bin: Solute transport > primary active transport > ABC superfamily > ABC1 family > subfamily ABCD transporter
Species: Arabidopsis thaliana
Database: MapMan bin assignment (MapMan store resource 532)
Identifier: 24.1.3.1.3
Parent bin: Solute transport > primary active transport > ABC superfamily > ABC1 family

Genes assigned to this bin (2):
- ABCD2 (ABC transporter family protein)
- ABCD1 (peroxisomal ABC transporter 1)
